NAD(+) biosynthesis in Massilia cavernae

Class: Cofactor biosynthesis. Proteins placed by automatic annotation (unreviewed entries).

Sub-pathway: iminoaspartate from L-aspartate (oxidase route)
Step 1 of 1: L-aspartate oxidase (EC 1.4.3.16). Genes: D3872_00600 (A0A418Y867)
  L-aspartate + O2 = iminosuccinate + H2O2 [RHEA:25876]

Sub-pathway: quinolinate from L-kynurenine
Step 2 of 3: kynureninase (EC 3.7.1.3). Genes: kynU (D3872_14340, A0A418XRZ1)
  L-kynurenine + H2O = anthranilate + L-alanine + H(+) [RHEA:16813]
  3-hydroxy-L-kynurenine + H2O = 3-hydroxyanthranilate + L-alanine + H(+) [RHEA:25143]
Step 2 of 3: kynureninase (EC 3.7.1.3). Genes: kynU (D3872_15285, A0A418XRM6)
  3-hydroxy-L-kynurenine + H2O = 3-hydroxyanthranilate + L-alanine + H(+) [RHEA:25143]
  L-kynurenine + H2O = anthranilate + L-alanine + H(+) [RHEA:16813]

Sub-pathway: quinolinate from iminoaspartate
Step 1 of 1: quinolinate synthase (EC 2.5.1.72). Genes: nadA (D3872_00620, A0A418Y8E2)
  iminosuccinate + dihydroxyacetone phosphate = quinolinate + phosphate + 2 H2O + H(+) [RHEA:25888]

Sub-pathway: nicotinate D-ribonucleotide from quinolinate
Step 1 of 1: nicotinate-nucleotide diphosphorylase (carboxylating) (EC 2.4.2.19). Genes: D3872_00615 (A0A418Y8B1)
  nicotinate beta-D-ribonucleotide + CO2 + diphosphate = quinolinate + 5-phospho-alpha-D-ribose 1-diphosphate + 2 H(+) [RHEA:12733]

Sub-pathway: deamido-NAD(+) from nicotinate D-ribonucleotide
Step 1 of 1: nicotinate-nucleotide adenylyltransferase (EC 2.7.7.18). Genes: nadD (D3872_01455, A0A418Y842)
  nicotinate beta-D-ribonucleotide + ATP + H(+) = deamido-NAD(+) + diphosphate [RHEA:22860]

Sub-pathway: NAD(+) from deamido-NAD(+) (L-Gln route)
Step 1 of 1: NAD(+) synthase (glutamine-hydrolyzing) (EC 6.3.5.1). Genes: nadE (D3872_07150, A0A418Y523)
  deamido-NAD(+) + L-glutamine + ATP + H2O = L-glutamate + AMP + diphosphate + NAD(+) + H(+) [RHEA:24384]
